Organism: Flavobacterium reichenbachii. Proteins placed by automatic annotation (unreviewed entries).

Sub-pathway: lipid IV(A) from (3R)-3-hydroxytetradecanoyl-[acyl-carrier-protein] and UDP-N-acetyl-alpha-D-glucosamine
Step 2 of 6: UDP-3-O-acyl-N-acetylglucosamine deacetylase (EC 3.5.1.108); 3-hydroxyacyl-[acyl-carrier-protein] dehydratase (EC 4.2.1.59). Genes: lpxC (IW19_02925, A0A085ZJC9)
  a UDP-3-O-[(3R)-3-hydroxyacyl]-N-acetyl-alpha-D-glucosamine + H2O = a UDP-3-O-[(3R)-3-hydroxyacyl]-alpha-D-glucosamine + acetate [RHEA:67816]
  a (3R)-hydroxyacyl-[ACP] = a (2E)-enoyl-[ACP] + H2O [RHEA:13097]
Step 6 of 6: tetraacyldisaccharide 4'-kinase (EC 2.7.1.130). Genes: lpxK (IW19_06105, A0A085ZL15)
  a lipid A disaccharide + ATP = a lipid IVA + ADP + H(+) [RHEA:67840]

Pathway: lipid IV(A) biosynthesis (glycolipid biosynthesis) in Flavobacterium reichenbachii.
